Regulon: Cagra.2026s0001 targets
Species: Capsella grandiflora
Database: PlantRegMap
Method: promoter motif matches that lie in conserved elements or pass the FunTFBS conservation filter

Targets with a functional binding site (FunTFBS) (28):
Cagra.0007s0058 Cagra.0007s0059 Cagra.0084s0087 Cagra.0084s0088 Cagra.0202s0056 Cagra.0612s0026 Cagra.0686s0053 Cagra.0686s0054 Cagra.0716s0048 Cagra.0753s0010 Cagra.0888s0012 Cagra.0917s0075 Cagra.0925s0027 Cagra.1150s0015 Cagra.1372s0011 Cagra.1398s0025 Cagra.1632s0002 Cagra.1636s0001 Cagra.1671s0133 Cagra.1744s0002 Cagra.1850s0013 Cagra.2350s0034 Cagra.3181s0011 Cagra.3924s0017 Cagra.4044s0001
Cagra.4395s0092 Cagra.5588s0002 Cagra.7254s0018

Targets with a motif in a conserved element (119):
Cagra.5641s0037, Cagra.1671s0380, Cagra.1742s0011, Cagra.1022s0003, Cagra.1136s0002, Cagra.1629s0059, Cagra.4686s0001, Cagra.1642s0036, Cagra.1629s0043, Cagra.0612s0022, Cagra.1671s0052, Cagra.1043s0013, Cagra.2306s0026, Cagra.1504s0038, Cagra.11220s0004, Cagra.0993s0014, Cagra.1201s0003, Cagra.0622s0010, Cagra.3822s0001, Cagra.3356s0045, Cagra.0463s0006, Cagra.2495s0022, Cagra.0404s0004, Cagra.0698s0001, Cagra.1968s0126,
Cagra.1636s0014, Cagra.1103s0008, Cagra.1427s0002, Cagra.10427s0007, Cagra.2692s0040, Cagra.0891s0072, Cagra.0712s0002, Cagra.4845s0009, Cagra.0096s0045, Cagra.0578s0050, Cagra.0316s0046, Cagra.0239s0056, Cagra.0812s0004, Cagra.1036s0037, Cagra.12364s0001, Cagra.1917s0015, Cagra.4082s0031, Cagra.1136s0003, Cagra.0860s0002, Cagra.8346s0006, Cagra.0050s0073, Cagra.2248s0022, Cagra.1508s0046, Cagra.0568s0070, Cagra.1968s0059,
Cagra.1809s0003, Cagra.8807s0004, Cagra.3356s0044, Cagra.2381s0010, Cagra.0891s0060, Cagra.1043s0042, Cagra.0407s0005, Cagra.2350s0022, Cagra.1383s0032, Cagra.7094s0024, Cagra.9568s0001, Cagra.14002s0006, Cagra.6160s0014, Cagra.1443s0001, Cagra.0568s0069, Cagra.7220s0003, Cagra.2175s0044, Cagra.3675s0010, Cagra.2515s0030, Cagra.1383s0066, Cagra.1968s0062, Cagra.0301s0069, Cagra.1629s0021, Cagra.0026s0001, Cagra.2420s0005,
Cagra.1508s0172, Cagra.4845s0008, Cagra.12117s0009, Cagra.1822s0039, Cagra.3467s0048, Cagra.1336s0002, Cagra.0926s0098, Cagra.0114s0029, Cagra.0808s0004, Cagra.1189s0022, Cagra.4306s0009, Cagra.0917s0018, Cagra.0463s0008, Cagra.0666s0010, Cagra.2637s0017, Cagra.0622s0011, Cagra.1508s0045, Cagra.15036s0022, Cagra.2374s0053, Cagra.2026s0019, Cagra.0027s0015, Cagra.0736s0002, Cagra.3631s0017, Cagra.18121s0007, Cagra.1043s0012,
Cagra.1822s0036, Cagra.0834s0051, Cagra.2179s0051, Cagra.0076s0003, Cagra.0753s0018, Cagra.1131s0012, Cagra.2104s0012, Cagra.10726s0013, Cagra.0926s0030, Cagra.0483s0028, Cagra.0712s0001, Cagra.10427s0018, Cagra.3675s0009, Cagra.2692s0041, Cagra.2438s0002, Cagra.2374s0052, Cagra.0026s0071, Cagra.0712s0017, Cagra.3055s0010
